Protoporphyrin-IX biosynthesis in Brucella pseudogrignonensis

Class: Porphyrin-containing compound metabolism. Proteins placed by automatic annotation (unreviewed entries).

Sub-pathway: 5-aminolevulinate from glycine
Step 1 of 1: 5-aminolevulinate synthase (EC 2.3.1.37). Genes: hemA (CEV34_1917, A0A256GKS9)
  succinyl-CoA + glycine + H(+) = 5-aminolevulinate + CO2 + CoA [RHEA:12921]

Sub-pathway: coproporphyrinogen-III from 5-aminolevulinate
Step 1 of 4: porphobilinogen synthase (EC 4.2.1.24). Genes: hemB (CEV34_2610, A0A256GEW2)
  2 5-aminolevulinate = porphobilinogen + 2 H2O + H(+) [RHEA:24064]
Step 2 of 4: hydroxymethylbilane synthase (EC 2.5.1.61). Genes: hemC (CEV34_1306, A0A256GMB8)
  4 porphobilinogen + H2O = hydroxymethylbilane + 4 NH4(+) [RHEA:13185]
Step 4 of 4: uroporphyrinogen decarboxylase (EC 4.1.1.37). Genes: hemE (CEV34_1421, A0A256GL26)
  uroporphyrinogen III + 4 H(+) = coproporphyrinogen III + 4 CO2 [RHEA:19865]

Sub-pathway: protoporphyrinogen-IX from coproporphyrinogen-III (AdoMet route)
Step 1 of 1: coproporphyrinogen dehydrogenase (EC 1.3.98.3). Genes: hemN (CEV34_2516, A0A256GFN9)
  coproporphyrinogen III + 2 S-adenosyl-L-methionine = protoporphyrinogen IX + 2 5'-deoxyadenosine + 2 L-methionine + 2 CO2 [RHEA:15425]

Sub-pathway: protoporphyrinogen-IX from coproporphyrinogen-III (O2 route)
Step 1 of 1: coproporphyrinogen oxidase (EC 1.3.3.3). Genes: hemF (CEV34_0587, A0A256GSN9)
  coproporphyrinogen III + O2 + 2 H(+) = protoporphyrinogen IX + 2 CO2 + 2 H2O [RHEA:18257]

Sub-pathway: protoporphyrin-IX from protoporphyrinogen-IX
Step 1 of 1. Genes: CEV34_1420 (A0A256GJU9)
  protoporphyrinogen IX + 3 A = protoporphyrin IX + 3 AH2 [RHEA:62000]
